Organism: Vreelandella populi. Proteins placed by automatic annotation (unreviewed entries).

Sub-pathway: XMP from IMP
Step 1 of 1: IMP dehydrogenase (EC 1.1.1.205). Genes: guaB (ELY37_10840, A0A3S0X1M4)
  IMP + NAD(+) + H2O = XMP + NADH + H(+) [RHEA:11708]

Pathway: XMP biosynthesis via de novo pathway (purine metabolism) in Vreelandella populi.
